Exopolysaccharide biosynthesis - Bacillus halotolerans
KEGG pathway bht00543
Organism: Bacillus halotolerans (Prokaryotes > Bacteria > Bacilli > Bacillus)
Projected from a reference pathway through KEGG orthologs, so not all of it need apply to this organism.
Only part of this genome's gene assignments is listed here.
Class: Metabolism > Glycan biosynthesis and metabolism

Extracellular polysaccharides or exopolysaccharides (EPS) are diverse macromolecules synthesized by microorganisms and secreted into the surrounding environment. Major parts of biofilms for bacterial communities are formed by exopolysaccharides, such as colonic acid, alginate, Psl polysaccharide, poly-N-acetyl-glucosamine and vibrio polysaccharide. Other examples of EPSs include amylovoran and stewartan in plant-pathogenic bacteria, as well as industrially used xanthan.

Genes
cysE (DIC78_09620): serine O-acetyltransferase [K00640; EC 2.3.1.30]
